Lipid IV(A) biosynthesis in Oryza barthii

Class: Glycolipid biosynthesis. Proteins placed by automatic annotation (unreviewed entries).

Sub-pathway: lipid IV(A) from (3R)-3-hydroxytetradecanoyl-[acyl-carrier-protein] and UDP-N-acetyl-alpha-D-glucosamine
Step 2 of 6: UDP-3-O-acyl-N-acetylglucosamine deacetylase (EC 3.5.1.108). Genes: OBART03G08940 (A0A0D3FFM9)
  a UDP-3-O-[(3R)-3-hydroxyacyl]-N-acetyl-alpha-D-glucosamine + H2O = a UDP-3-O-[(3R)-3-hydroxyacyl]-alpha-D-glucosamine + acetate [RHEA:67816]

Not placed at a step:
Other members. Genes: OBART07G00160 (A0A0D3GL93)
